MapMan bin: Photosynthesis > photophosphorylation > photosystem II > photosynthetic acclimation > acclimation factor activities
Species: Lotus japonicus
Database: MapMan bin assignment (PLAZA 5.0)
Identifier: 1.1.1.5.5
Parent bin: Photosynthesis > photophosphorylation > photosystem II > photosynthetic acclimation
Child terms with annotated genes: Photosynthesis > photophosphorylation > photosystem II > photosynthetic acclimation > acclimation factor activities > acclimation factor (MPH2) (1); Photosynthesis > photophosphorylation > photosystem II > photosynthetic acclimation > acclimation factor activities > acclimation factor (APE) (1); Photosynthesis > photophosphorylation > photosystem II > photosynthetic acclimation > acclimation factor activities > light-responsive regulatory protein (SEP) (4)

Photosynthesis > photophosphorylation > photosystem II > photosynthetic acclimation > acclimation factor activities > acclimation factor (MPH2) (1):
- Lj4g0014254

Photosynthesis > photophosphorylation > photosystem II > photosynthetic acclimation > acclimation factor activities > acclimation factor (APE) (1):
Lj2g0022623

Photosynthesis > photophosphorylation > photosystem II > photosynthetic acclimation > acclimation factor activities > light-responsive regulatory protein (SEP) (4):
Lj4g0016816 Lj4g0019685 Lj5g0006015 Lj5g0010768
